Toluene degradation in Neisseria brasiliensis
Subsystem of 2666100.4 (emmamglass/PATHGENN), a genome-scale metabolic model of Neisseria brasiliensis. It holds 4 reactions and 3 genes.
The model file names no subsystems; reactions are grouped by the subsystem or pathway that their identifiers have in BiGG, VMH, KEGG or MetaCyc, so a group may be only a fragment of its pathway.
The model names genes by KEGG entries, such as cap:CLDAP_13410. These are probably homologs, not this organism's own genes.

1. Dienelactone Hydrolase, EC 3.1.1.45
   2-Chloro-5-methyl-cis-dienelactone + H2O <-> 2-Chloro-5-methylmaleylacetate + H+  (cytosol)
   Genes: cap:CLDAP_13410 or xba:C7S18_18470

2. Dienelactone Hydrolase, EC 3.1.1.45
   3-Chloro-2-methylmaleylacetate + H+ -> 3-Chloro-2-methyldienelactone + H2O  (cytosol)
   Genes: cap:CLDAP_13410 or xba:C7S18_18470

3. Toluene,NADPH:oxogen oxidoreductase (2-hydroxylating), EC 1.14.13.7
   Toluol + NADPH + O2 + H+ -> o-Cresol + H2O + NADP  (cytosol)
   Genes: aql:BXU06_12775

4. o-Cresol,NADPH:oxogen oxidoreductase (2-hydroxylating), EC 1.14.13.7
   NADPH + O2 + H+ + o-Cresol -> 3-Methylcatechol + H2O + NADP  (cytosol)
   Genes: aql:BXU06_12775

Genes: cap:CLDAP_13410, xba:C7S18_18470, aql:BXU06_12775